MapMan bin: RNA processing > RNA 3'-end processing > mRNA polyadenylation > Cleavage and Polyadenylation Specificity Factor (CPSF) complex > nuclease component CPSF73-I
Species: Zoysia japonica ssp. nagirizaki
Database: MapMan bin assignment (PLAZA 5.0)
Identifier: 16.3.1.2.3
Parent bin: RNA processing > RNA 3'-end processing > mRNA polyadenylation > Cleavage and Polyadenylation Specificity Factor (CPSF) complex

Genes assigned to this bin (2):
- Zjn_sc00014.1.g10220.1.am.mkhc
- Zjn_sc00013.1.g10310.1.am.mkhc
